# Kcnh7
Organism: Mus musculus (translated from human by orthology)
Evidence: text mining, prediction, high-throughput screens or automatic expansion of pathway diagrams; not curated as such by hand
Identifier: Q9ER47
Protein name: Voltage-gated inwardly rectifying potassium channel KCNH7

Text-mined or predicted regulation:
1. Transcription factors without a cited paper, each regulates transcription of Kcnh7: Cebpa, Ctcf, E2f1, Egr1, Foxa1, Gata3, Hnf4a, Runx1, Sox2, Stat1, Tal1, Tfap2c, Tp53 [PAZAR, DoRothEA confidence D]; Esr1 [PAZAR, ReMap, DoRothEA confidence B]; Foxa2, Hhex, Mafk, Nme2, Pax6, Pax8, Zfp217 [ReMap, DoRothEA confidence D]